Target: Tnpo3
Organism: Rattus norvegicus (translated from human by orthology)
Identifier: A0A8I6G251

Regulation collected from pathway and interaction resources:
- Foxp3 regulates transcription of Tnpo3 [HTRIdb; PMID 20554955]
- Binding partners, no direction known: A0A8I5Y0P5 [HPRD, SPIKE; PMID 15231748]; Srsf1 [HINT, HPRD; PMID 24449914, 10366588, 10713112]; Tnpo3 [HINT, IntAct; PMID 22872640, 24449914, 30916345]; Tra2b [HINT, HPRD; PMID 10713112, 35271311]